Organism: Homo sapiens

Components:
1. NFX1 (Transcriptional repressor NF-X1, UniProt Q12986)
2. MAP3K1 (Mitogen-activated protein kinase kinase kinase 1, UniProt Q13233)
3. CEP85 (Centrosomal protein of 85 kDa, UniProt Q6P2H3)
4. ZNF420 (Zinc finger protein 420, UniProt Q8TAQ5)
5. HELZ2 (3'-5' exoribonuclease HELZ2, UniProt Q9BYK8)
6. PURG (Purine-rich element-binding protein gamma, UniProt Q9UJV8)

hu.MAP: huMAP3_13313.1
Evidence: machine learning method evidence used in automatic assertion (ECO:0008004)

Complex: Predicted complex CEP85-HELZ2-MAP3K1-NFX1 and others
Complex Portal accession: CPX-14585